L-phenylalanine biosynthesis in Chryseolinea soli

Class: Amino-acid biosynthesis. Proteins placed by automatic annotation (unreviewed entries).

Sub-pathway: phenylpyruvate from prephenate
Step 1 of 1: prephenate dehydratase (EC 4.2.1.51). Genes: D4L85_12715 (A0A385SM74)
  prephenate + H(+) = 3-phenylpyruvate + CO2 + H2O [RHEA:21648]
